Fatty acid beta-oxidation in Natrarchaeobaculum sulfurireducens

Class: Lipid metabolism. Proteins placed by automatic annotation (unreviewed entries).

Other members. Genes: AArcMg_0512 (A0A346PLZ0), AArcMg_1326 (A0A346PP97)
